Pentose and glucuronate interconversion in Bradyrhizobium niftali

Class: Carbohydrate metabolism. Proteins placed by automatic annotation (unreviewed entries).

Member: mannonate dehydratase (EC 4.2.1.8). Genes: uxuA (E4K65_20540, A0A4Y9LUD4)
  D-mannonate = 2-dehydro-3-deoxy-D-gluconate + H2O [RHEA:20097]
